Pathway: Glycerophospholipid metabolism - Aeromonas sp. 2692-1
KEGG pathway aej00564
Organism: Aeromonas sp. 2692-1 (Prokaryotes > Bacteria > other Gammaproteobacteria > Aeromonas)
Genes are placed on KEGG's reference pathway by orthology. The organism may not use every step.
Class: Metabolism > Lipid metabolism

## Phosphatidylethanolamine (PE) biosynthesis, PA => PS => PE (module M00093, complete in this genome)
1) Phosphatidate => CDP-diacylglycerol. CTP + Phosphatidate <=> Diphosphate + CDP-diacylglycerol (R01799, EC 2.7.7.41). Catalysed by phosphatidate cytidylyltransferase: E5E97_10525.
2) CDP-diacylglycerol => Phosphatidylserine. CDP-diacylglycerol + L-Serine <=> CMP + Phosphatidylserine (R01800, EC 2.7.8.8). Catalysed by CDP-diacylglycerol---serine O-phosphatidyltransferase: pssA (E5E97_05650).
3) Phosphatidylserine => Phosphatidylethanolamine. Phosphatidylserine <=> Phosphatidylethanolamine + CO2 (R02055, EC 4.1.1.65). Catalysed by phosphatidylserine decarboxylase: E5E97_03185, psd (E5E97_23260).

## Further reactions
- 1,2-Diacyl-sn-glycerol => Phosphatidate. ATP + 1,2-Diacyl-sn-glycerol <=> ADP + Phosphatidate (R02240, EC 2.7.1.107). Catalysed by diacylglycerol kinase (ATP): E5E97_18995.
- sn-Glycero-3-phosphocholine => sn-Glycerol 3-phosphate + Choline. sn-Glycero-3-phosphocholine + H2O <=> Choline + sn-Glycerol 3-phosphate (R01030, EC 3.1.4.46). Catalysed by glycerophosphoryl diester phosphodiesterase: glpQ (E5E97_13385), E5E97_21975.
- sn-Glycerol 3-phosphate <=> Glycerone phosphate. sn-Glycerol 3-phosphate + NAD+ <=> Glycerone phosphate + NADH + H+ (R00842, EC 1.1.1.94). Catalysed by glycerol-3-phosphate dehydrogenase (NAD(P)+): gpsA (E5E97_05705).
- 1-Acyl-sn-glycerol 3-phosphate => Phosphatidate. Phosphatidate + CoA <=> 1-Acyl-sn-glycerol 3-phosphate + Acyl-CoA (R02241, EC 2.3.1.51). Catalysed by 1-acyl-sn-glycerol-3-phosphate acyltransferase: E5E97_01435.
- sn-Glycerol 3-phosphate <=> Glycerone phosphate. sn-Glycerol 3-phosphate + NADP+ <=> Glycerone phosphate + NADPH + H+ (R00844, EC 1.1.1.94). Catalysed by glycerol-3-phosphate dehydrogenase (NAD(P)+): gpsA.
- sn-Glycerol 3-phosphate <=> Glycerone phosphate. sn-Glycerol 3-phosphate + FAD <=> Glycerone phosphate + FADH2 (R00848, EC 1.1.5.3). Catalysed by glycerol-3-phosphate dehydrogenase: E5E97_13380, glpA (E5E97_15130); glycerol-3-phosphate dehydrogenase subunit B: glpB (E5E97_15125); glycerol-3-phosphate dehydrogenase subunit C: glpC (E5E97_15120).
- sn-Glycerol 3-phosphate => 1-Acyl-sn-glycerol 3-phosphate. sn-Glycerol 3-phosphate + Acyl-CoA <=> 1-Acyl-sn-glycerol 3-phosphate + CoA (R00851, EC 2.3.1.15). Catalysed by glycerol-3-phosphate O-acyltransferase: plsB (E5E97_05105).
- sn-Glycerol 3-phosphate => 1-Acyl-sn-glycerol 3-phosphate. Acyl phosphate + sn-Glycerol 3-phosphate <=> 1-Acyl-sn-glycerol 3-phosphate + Orthophosphate (R12241, EC 2.3.1.275). Catalysed by acyl phosphate:glycerol-3-phosphate acyltransferase: plsY (E5E97_01970).
- sn-Glycero-3-phosphoethanolamine => Ethanolamine + sn-Glycerol 3-phosphate. sn-Glycero-3-phosphoethanolamine + H2O <=> Ethanolamine + sn-Glycerol 3-phosphate (R01470, EC 3.1.4.46). Catalysed by glycerophosphoryl diester phosphodiesterase: glpQ, E5E97_21975.
- CDP-diacylglycerol => Phosphatidylglycerophosphate. CDP-diacylglycerol + sn-Glycerol 3-phosphate <=> CMP + Phosphatidylglycerophosphate (R01801, EC 2.7.8.5). Catalysed by CDP-diacylglycerol---glycerol-3-phosphate 3-phosphatidyltransferase: pgsA (E5E97_19225).
- Phosphatidylglycerophosphate => Phosphatidylglycerol. Phosphatidylglycerophosphate + H2O <=> Phosphatidylglycerol + Orthophosphate (R02029, EC 3.1.3.27). Catalysed by phosphatidylglycerophosphatase A: E5E97_22575; phosphatidylglycerophosphatase B: E5E97_18740.
- Phosphatidylglycerol => Cardiolipin. 2 Phosphatidylglycerol <=> Cardiolipin + Glycerol (R07390, EC 2.7.8.-). Catalysed by cardiolipin synthase A/B: cls (E5E97_11150).
- Phosphatidylglycerol => Cardiolipin. Phosphatidylglycerol + Phosphatidylethanolamine <=> Cardiolipin + Ethanolamine (R11062, EC 2.7.8.-). Catalysed by cardiolipin synthase C: E5E97_06070.

## Other genes on the map
- E5E97_04150: alpha/beta fold hydrolase [K01048; EC 3.1.1.5]

## Compounds on the reference map, across all species
Acyl-CoA; L-Serine; Acetaldehyde; sn-Glycerol 3-phosphate; Glycerone phosphate; Choline; Phosphatidylcholine; Ethanolamine; CDP-diacylglycerol; CDP-choline; Phosphatidylglycerol; Ethanolamine phosphate; Phosphatidylethanolamine; Phosphatidate; CDP-glycerol; CDP-ethanolamine; Choline phosphate; sn-Glycerol 1-phosphate; 1,2-Diacyl-sn-glycerol; sn-Glycero-3-phosphocholine; 1-Acyl-sn-glycerol 3-phosphate; 1-Phosphatidyl-D-myo-inositol; N-Methylethanolamine phosphate; sn-Glycero-3-phosphoethanolamine; Phosphatidyl-N-methylethanolamine; Acetylcholine; Phosphatidylserine; Acylglycerone phosphate; 1-Acylglycerophosphoinositol; L-Serine-phosphoethanolamine; Phosphatidylglycerophosphate; 2-Acyl-sn-glycerol 3-phosphate; 1-Acyl-sn-glycero-3-phosphocholine; 2-Acyl-sn-glycero-3-phosphocholine; Phosphatidyl-N-dimethylethanolamine; 1-Acyl-sn-glycero-3-phosphoethanolamine; 3-(O-Geranylgeranyl)-sn-glycerol 1-phosphate; 2,3-Bis-(O-geranylgeranyl)-sn-glycerol 1-phosphate; 2-Acyl-sn-glycero-3-phosphoethanolamine; 2-Acyl-sn-glycero-3-phosphoserine; Aminoacyl-phosphatidylglycerol; Cardiolipin; Triethanolamine; Diethanolamine; Phosphodimethylethanolamine; CDP-2,3-bis-(O-geranylgeranyl)-sn-glycerol; 1-Acyl-sn-glycero-3-phosphoserine; 1-Acyl-sn-glycero-3-phosphoglycerol; Monolysocardiolipin; Diacylglycerylhomoserine; Diacylglyceryl-N,N,N-trimethylhomoserine; 2,3-Bis-(O-geranylgeranyl)-sn-glycero-1-phospho-L-serine; 2,3-Bis-(O-phytanyl)-sn-glycerol 1-phosphate; Heptaprenylglyceryl phosphate; Heptaprenylglycerol; Diacetylheptaprenylglycerol

## Modules complete in this genome
- Phosphatidylethanolamine (PE) biosynthesis, PA => PS => PE (M00093)

## Related pathways
- Glycolysis / Gluconeogenesis; Glycine, serine and threonine metabolism; Glycerolipid metabolism; Inositol phosphate metabolism; Pyruvate metabolism
